Pathway: Ascorbate and aldarate metabolism - Dickeya lacustris
KEGG pathway dlc00053
Organism: Dickeya lacustris (Prokaryotes > Bacteria > Enterobacteria > Dickeya)
Genes are placed on KEGG's reference pathway by orthology. The organism may not use every step.
Class: Metabolism > Carbohydrate metabolism

Ascorbate degradation, ascorbate => D-xylulose-5P (module M00550, partly present):
(1) Ascorbate => L-Ascorbate 6-phosphate. Protein N(pi)-phospho-L-histidine + Ascorbate <=> Protein histidine + L-Ascorbate 6-phosphate (R07671, EC 2.7.1.194). Catalysed by ascorbate PTS system EIIA or EIIAB component: O1Q98_13440; ascorbate PTS system EIIC component: O1Q98_01620.
(2) L-Ascorbate 6-phosphate => 3-Dehydro-L-gulonate 6-phosphate. L-Ascorbate 6-phosphate + H2O <=> 3-Dehydro-L-gulonate 6-phosphate (R07677, EC 3.1.1.-). Catalysed by L-ascorbate 6-phosphate lactonase: ulaG (O1Q98_13430).
(3) 3-Dehydro-L-gulonate 6-phosphate => L-Xylulose 5-phosphate. 3-Dehydro-L-gulonate 6-phosphate + H+ <=> L-Xylulose 5-phosphate + CO2 (R07125, EC 4.1.1.85). Catalysed by 3-dehydro-L-gulonate-6-phosphate decarboxylase: O1Q98_13450.
(4) L-Xylulose 5-phosphate => L-Ribulose 5-phosphate. L-Ribulose 5-phosphate <=> L-Xylulose 5-phosphate (R03244, EC 5.1.3.22). Catalysed by L-ribulose-5-phosphate 3-epimerase: O1Q98_13415.
(5) L-Ribulose 5-phosphate <=> D-Xylulose 5-phosphate (R05850, EC 5.1.3.4). Catalysed by L-ribulose-5-phosphate 4-epimerase: araD (O1Q98_03795), O1Q98_13445.

Further reactions:
- UDP-glucose => UDP-glucuronate. UDP-glucose + H2O + 2 NAD+ <=> UDP-glucuronate + 2 NADH + 2 H+ (R00286, EC 1.1.1.22). Catalysed by UDPglucose 6-dehydrogenase: O1Q98_18565.
- D-Glucarate <=> 5-Dehydro-4-deoxy-D-glucarate. D-Glucarate <=> 5-Dehydro-4-deoxy-D-glucarate + H2O (R02752, EC 4.2.1.40). Catalysed by glucarate dehydratase: gudD (O1Q98_15555).
- 5-Dehydro-4-deoxy-D-glucarate <=> 2-Hydroxy-3-oxopropanoate + Pyruvate. 5-Dehydro-4-deoxy-D-glucarate <=> Pyruvate + 2-Hydroxy-3-oxopropanoate (R02754, EC 4.1.2.20). Catalysed by 2-dehydro-3-deoxyglucarate aldolase: garL (O1Q98_15560).
- 2-Hydroxy-3-oxopropanoate + Pyruvate <=> 2-Dehydro-3-deoxy-D-glucarate (R03277, EC 4.1.2.20). Catalysed by 2-dehydro-3-deoxyglucarate aldolase: garL.
- D-Glucarate <=> 2-Dehydro-3-deoxy-D-glucarate. D-Glucarate <=> 2-Dehydro-3-deoxy-D-glucarate + H2O (R08056, EC 4.2.1.40). Catalysed by glucarate dehydratase: gudD.
- D-Galactarate <=> 5-Dehydro-4-deoxy-D-glucarate. D-Galactarate <=> 5-Dehydro-4-deoxy-D-glucarate + H2O (R05608, EC 4.2.1.42). Catalysed by galactarate dehydratase: garD (O1Q98_15535).

Compounds on the reference map, across all species:
Pyruvate; 2-Oxoglutarate; UDP-glucose; Ascorbate; GDP-mannose; myo-Inositol; UDP-glucuronate; D-Glucuronate; D-Arabinose; D-Xylulose 5-phosphate; L-Arabinose; D-Galacturonate; 2,5-Dioxopentanoate; L-Arabinonate; D-Tagaturonate; UDP-D-galacturonate; 3-Dehydro-L-gulonate; D-Arabinono-1,4-lactone; 5-Dehydro-4-deoxy-D-glucarate; 2-Dehydro-3-deoxy-L-arabinonate; L-Gulonate; D-Glucarate; D-Arabinonate; D-Galactarate; L-Gulono-1,4-lactone; Monodehydroascorbate; L-Ribulose 5-phosphate; L-Arabinono-1,4-lactone; L-Galactono-1,4-lactone; 2-Hydroxy-3-oxopropanoate; Threonate; L-Galactose; GDP-L-galactose; D-Glucuronolactone; beta-D-Glucuronoside; 3-Dehydro-L-threonate; L-xylo-Hexulonolactone; L-Xylulose 5-phosphate; 2-Dehydro-3-deoxy-D-xylonate; 2-Dehydro-3-deoxy-D-glucarate; 1-Phospho-alpha-D-galacturonate; (4R,5S)-4,5,6-Trihydroxy-2,3-dioxohexanoate; D-Glucuronate 1-phosphate; L-Xylonate; L-Lyxonate; Dehydroascorbate; Dehydro-D-arabinono-1,4-lactone; 3-Dehydro-L-gulonate 6-phosphate; L-Gulose; L-Gulose 1-phosphate; GDP-L-gulose; beta-L-Galactose 1-phosphate; L-Galactonate; L-Ascorbate 6-phosphate; D-Galactaro-1,5-lactone; D-Galactaro-1,4-lactone; L-Galactono-1,5-lactone

Related pathways:
- Citrate cycle (TCA cycle); Pentose and glucuronate interconversions; Fructose and mannose metabolism; Amino sugar and nucleotide sugar metabolism; Glyoxylate and dicarboxylate metabolism
